Clusters of the STRING functional association network
Organism: Gallus gallus

Mixed, incl. Cell pole, and RNA polymerase II CTD heptapeptide repeat phosphatase activity: ASTN2, MIPOL1, FRK, KIAA1328, RPAP2
Mostly uncharacterized, incl. Present in Drosophila Scm, l(3)mbt, and vertebrate SCML2, and Lipase maturation factor: ECD, REG4, OSBPL5, SLC22A18, MEST, SFMBT2, SLC38A4, DLK1, PLAGL1, OLFM4, LRIG1, HOPX, AAR2, L3MBTL1, PHLDA2, LMF2, ATP10A, UBE3A, LOC107050463, NAP1L4, TSSC4, ASCL2
Mostly uncharacterized, incl. Present in Drosophila Scm, l(3)mbt, and vertebrate SCML2, and Fibrinogen binding protein: ECD, OSBPL5, SLC22A18, MEST, SFMBT2, SLC38A4, DLK1, PLAGL1, AAR2, L3MBTL1, PHLDA2, ATP10A, UBE3A, LOC107050463, NAP1L4, TSSC4
Mixed, incl. Glycosylceramide flippase activity, and Regulation of cellular pH reduction: SFMBT2, SLC38A4, DLK1, ATP10A, UBE3A
Mixed, incl. Fibrinogen binding protein , and Phosphatidylserine transfer activity: ECD, OSBPL5, SLC22A18, AAR2, PHLDA2, LOC107050463, NAP1L4, TSSC4
Citrate cycle (TCA cycle), and Pyruvate metabolism: MDH2, OGDHL, PDPR, DHTKD1, PDP2, GOT1, PCK1, SUCLG2, SDHD, DLAT, IDH1, MDH1, ACO2, FH, SDHA, DDO, PDK3, SUCLA2, SUCLG1, LDHA, BCKDHA, PDHB, DLD, BCKDHB, IDH2, LDHB, PDHA2, IDH3B, SDHB, CS, GPT2, ACO1, DLST, ACLY, PDHX, DBT, PDK2, GOT2, IDH3A, PDP1, PC, ME3, PPM1K, SDHC, OGDH, PCK2, ME1
Mixed, incl. Lipase maturation factor, and Positive regulation of skeletal muscle tissue regeneration: REG4, OLFM4, LRIG1, HOPX, LMF2, ASCL2
Citrate cycle (TCA cycle), and Aspartate catabolic process: MDH2, OGDHL, GOT1, PCK1, SUCLG2, SDHD, IDH1, MDH1, ACO2, FH, SDHA, DDO, SUCLA2, SUCLG1, LDHA, IDH2, LDHB, IDH3B, SDHB, CS, GPT2, ACO1, DLST, ACLY, GOT2, IDH3A, PC, ME3, SDHC, OGDH, PCK2, ME1
Mostly uncharacterized, incl. Regulation of protein autophosphorylation, and Low-density lipoprotein receptor domain class A: CAAP1, BAIAP2L1, CRAMP1, HN1L, RUFY3, SPATA18, OCIAD1, TEC, NFXL1, CORIN, GPR155, IMPACT, LCORL, UBASH3A, HEPACAM2, ALX1, HRH4, XKR4, FAM110B, ST7, MMD, CWH43, ENSGALP00000047960, RNF139, ZC2HC1A, CAPN5, LRP12, GALNTL6, TMEM68, CHCHD7, FBXO28, FRYL, SLA, PLAG1, STXBP4, ENSGALP00000067552, MYNN, TOM1L1, DCUN1D4, BFAR, API5, SLC10A4, NSMAF, PPM1L
Mostly uncharacterized, incl. ST7 protein, and Zinc-finger of a C2HC-type: CAAP1, RUFY3, GPR155, LCORL, UBASH3A, HEPACAM2, XKR4, FAM110B, ST7, MMD, ENSGALP00000047960, RNF139, ZC2HC1A, CAPN5, LRP12, GALNTL6, TMEM68, CHCHD7, SLA, PLAG1, STXBP4, ENSGALP00000067552, MYNN, TOM1L1, BFAR, API5, NSMAF, PPM1L
Mostly uncharacterized, incl. ST7 protein, and TRC8-like, N-terminal domain: GPR155, LCORL, HEPACAM2, XKR4, FAM110B, ST7, MMD, ENSGALP00000047960, RNF139, CAPN5, LRP12, GALNTL6, TMEM68, CHCHD7, PLAG1, STXBP4, ENSGALP00000067552, MYNN, TOM1L1, NSMAF, PPM1L
Mostly uncharacterized, incl. TRC8-like, N-terminal domain, and Domain of unknown function (DUF4553): GPR155, LCORL, HEPACAM2, XKR4, FAM110B, ENSGALP00000047960, RNF139, CAPN5, GALNTL6, TMEM68, CHCHD7, PLAG1, ENSGALP00000067552, MYNN, NSMAF, PPM1L
Tricarboxylic acid cycle: OGDHL, SUCLG2, SDHD, IDH1, ACO2, SDHA, SUCLA2, SUCLG1, IDH2, IDH3B, SDHB, ACO1, DLST, IDH3A, SDHC, OGDH
Mixed, incl. Centrosome-associated C terminus, and Phospholipase activator activity: HEPACAM2, FAM110B, MYNN, NSMAF, PPM1L
Mixed, incl. Domain of unknown function (DUF4553), and Prostate gland growth: LCORL, XKR4, ENSGALP00000047960, TMEM68, CHCHD7, PLAG1, ENSGALP00000067552
Mixed, incl. ST7 protein, and GAT domain: ST7, MMD, LRP12, STXBP4, TOM1L1
Fumarate reductase complex: SDHD, SDHA, SUCLA2, SDHB, SDHC
Mixed, incl. Zinc-finger of a C2HC-type, and Histidine phosphatase superfamily (branch 1): CAAP1, RUFY3, UBASH3A, ZC2HC1A, SLA, BFAR, API5
Mostly uncharacterized, incl. GCN2-mediated signaling, and Repressor of transcription: BAIAP2L1, CRAMP1, HN1L, SPATA18, OCIAD1, TEC, NFXL1, CORIN, IMPACT, ALX1, HRH4, CWH43, FBXO28, FRYL, DCUN1D4, SLC10A4
Mixed, incl. GCN2-mediated signaling, and Repressor of transcription: SPATA18, OCIAD1, TEC, NFXL1, IMPACT, HRH4, FBXO28, FRYL, DCUN1D4, SLC10A4
Mixed, incl. Repressor of transcription, and Cell morphogenesis N-terminal: OCIAD1, NFXL1, FRYL, DCUN1D4, SLC10A4
Mostly uncharacterized, incl. GAT domain, and Biotin transport and metabolism: C1QBP, TOR3A, HRH3, GGA2, EHF, GGA3, CCNYL1, KLF7, VIT, ZCCHC2, RELCH, KCTD4, SPERT, WDFY2, NEK3, CKAP2, FGL1L, PHLPP1, PDZD11, SORL1, PLEKHM3, SLC5A6, GGA1, TAPT1, ABCC4, TLL1, LDB2, LOC423110, ZNF385B, RFT1, ENSGALP00000072815
Mixed, incl. GAT domain, and Peptidase M12A: C1QBP, TOR3A, HRH3, GGA2, EHF, GGA3, CCNYL1, KLF7, VIT, ZCCHC2, RELCH, PHLPP1, SORL1, PLEKHM3, GGA1, TLL1, LOC423110, ZNF385B, RFT1, ENSGALP00000072815
Mixed, incl. GAT domain, and Peptidase M12A: TOR3A, HRH3, GGA2, EHF, GGA3, VIT, ZCCHC2, RELCH, PHLPP1, SORL1, GGA1, TLL1, LOC423110, RFT1, ENSGALP00000072815
GAT domain, and LDLR class B repeat: GGA2, GGA3, SORL1, GGA1, ENSGALP00000072815
Mixed, incl. Peptidase M12A, and Glycolipid transport: TOR3A, ZCCHC2, RELCH, PHLPP1, TLL1, RFT1
Mixed, incl. Mitochondrial ribosome binding, and This is a family of cysteine-rich proteins. Many members also carry a pleckstrin-homology domain,SM00233.: C1QBP, CCNYL1, KLF7, PLEKHM3, ZNF385B
Mixed, incl. Biotin transport and metabolism, and Chibby family: KCTD4, SPERT, WDFY2, NEK3, CKAP2, FGL1L, PDZD11, SLC5A6, TAPT1, ABCC4, LDB2
Mixed, incl. Chibby family, and LIM interaction domain: KCTD4, SPERT, NEK3, TAPT1, ABCC4, LDB2
Biotin transport and metabolism, and Cytoskeleton-associated protein 2 C-terminus: WDFY2, CKAP2, FGL1L, PDZD11, SLC5A6
Mixed, incl. Positive regulation of voltage-gated calcium channel activity, and Synembryn: JMJD1C, CXorf40B, TMEM37, BTBD11, RIC8B, CACFD1, R3HDM2, STAC3
Mostly uncharacterized, incl. Phagophore assembly site, and Myb/SANT-like DNA-binding domain: ZNF276, ZBTB48, GTF2IRD1, TMEM132E, C11H16orf70, FYB, PCBP3, SRMS, C1QTNF5, RNF166, ZFYVE1, SUSD4, ZNF827, HIST1H111L, MSANTD3, RNF19AL, VEZF1, NAIF1, SRBD1, BCAS3, SEL1L3, ADNP2, MBTD1, FHAD1, CLIP2, ZBTB10, TBC1D16, JAZF1, ENSGALP00000052085, SKAP2, SRL, SYPL2, HIST1H110, SRPK2, ZBTB39, KCNG2, SDK1, SERPINB6, KY, LOC112533549, SYNC, DBNL, KLF12, HSBP1L1, ZNF407, SLC66A2, INAVA, NR2C2, ENSGALP00000069777, ZNF516, ENSGALP00000070633, UBP1, USF1, SKAP1, ABCB8
Mostly uncharacterized, incl. Phagophore assembly site, and Signal regulatory protein family interactions: C11H16orf70, FYB, SRMS, C1QTNF5, ZFYVE1, SUSD4, RNF19AL, BCAS3, SEL1L3, ADNP2, FHAD1, CLIP2, SKAP2, SRL, SYPL2, KCNG2, SDK1, SERPINB6, KY, SYNC, DBNL, KLF12, HSBP1L1, ZNF407, SLC66A2, INAVA, ZNF516, ENSGALP00000070633, SKAP1, ABCB8
Mixed, incl. Phagophore assembly site, and PQ-loop repeat: C11H16orf70, ZFYVE1, SUSD4, BCAS3, SEL1L3, ADNP2, FHAD1, KCNG2, KLF12, HSBP1L1, ZNF407, SLC66A2, ZNF516
Mixed, incl. Regulation of complement activation, alternative pathway, and Sel1-like repeats.: SUSD4, SEL1L3, FHAD1, KLF12, ZNF407
Mixed, incl. PQ-loop repeat, and Heat shock factor binding protein 1: ADNP2, KCNG2, HSBP1L1, SLC66A2, ZNF516
Isocitrate/isopropylmalate dehydrogenase, and Citrate dehydratase activity: ACO2, IDH2, IDH3B, IDH3A, OGDH
Mixed, incl. Signal regulatory protein family interactions, and Mitochondrial ATP-gated potassium channel complex: FYB, SRMS, C1QTNF5, CLIP2, SKAP2, SRL, SYPL2, SDK1, SERPINB6, KY, SYNC, DBNL, INAVA, SKAP1, ABCB8
Mixed, incl. Signal regulatory protein family interactions, and Mitochondrial ATP-gated potassium channel complex: FYB, SRMS, C1QTNF5, CLIP2, SKAP2, DBNL, SKAP1, ABCB8
Mixed, incl. EH domain-containing protein, N-terminal, and Transglutaminase-like: SRL, SYPL2, SDK1, KY, SYNC
